cutin biosynthesis

Organism: Hordeum vulgare subsp. vulgare
Source: BarleyCyc enzyme list, placed on PMN pathways by enzyme name (computationally predicted pathway/genome database)

Identifier: PWY-321
Synonyms: cutin monomer biosynthesis
Pathway class: Epidermal Structures; Fatty Acid and Lipid Biosynthesis
Evidence in the reference record: experimental
References: PMID 18440267, 11493698, 17868380, 16404574

Summary (from the reference record of this pathway):
Above-ground epidermal surfaces of vascular plants are covered by a lipophilic layer known as the cuticle. The cuticle functions as a barrier to control the movement of gas, water and solute, as well as plant pathogens. Plant cuticles are composed of cutin and cuticular wax. Cutin is a polymer comprised of cutin monomers that are attached to each other by an ester linkage. Cutin monomers include C16 and C18 fatty acids and their derivatives, and glycerol. Among the fatty acid derivatives, ω-hydroxy-, polyhydroxy-, and epoxy-fatty acids are typical cutin monomers. α,ω-dicarboxylic acids are signatures of suberin (see suberin monomers biosynthesis), and are generally found in trace level in cutin. However, they count for more than 50% of cutin monomers in Arabidopsis. Among the enzymes characterized for the pathway, the Arabidopsis CYP86A8 and CYP94C1 both catalyze ω:-hydroxylation of fatty acids. However they displayed distinct substrate specificities. While, CYP86A8 was capable hydroxylate palmitate and stearate, but not expoxy fatty acids[PMID 11493698], CYP94C1 more effectively metabolized the latter[PMID 17868380]. A CYP P450 activity detected in soybean also had preference towards fatty acid epoxides.

Steps:
1. oleoyl-CoA + H2O => H+ + oleate + coenzyme A (EC 3.1.2.2; RXN-9666)
   no enzyme is linked to this step in the database
2. oleate + dioxygen + a reduced [NADPH-hemoprotein reductase] => 18-hydroxyoleate + an oxidized [NADPH-hemoprotein reductase] + H2O (EC 1.14.14.80; RXN-16400)
   no enzyme is linked to this step in the database
3. 18-hydroxyoleate + NADP+ => 18-oxo-oleate + NADPH + H+ (EC 1.1.1; RXN-16416)
   enzyme: 18-hydroxyoleate dehydrogenase, encoded by HORVU.MOREX.r3.4HG0413420, HORVU.MOREX.r3.1HG0051660, HORVU.MOREX.r3.2HG0186860, HORVU.MOREX.r3.6HG0603800, HORVU.MOREX.r3.5HG0475790, HORVU.MOREX.r3.3HG0254010
4. 18-oxo-oleate + NADP+ + H2O => α,ω-9Z-octadecenedioate + NADPH + 2 H+ (EC 1.2.1; RXN-16417)
   no enzyme is linked to this step in the database
5. a hydroperoxy-fatty-acyl-[lipid] + oleate => 9,10-epoxystearate + a hydroxy-fatty-acyl-[lipid] (EC 1.11.2.3; RXN-9804)
   no enzyme is linked to this step in the database
   follows step 1
6. 9,10-epoxystearate + dioxygen + a reduced [NADPH-hemoprotein reductase] => 9,10-epoxy-18-hydroxystearate + H2O + an oxidized [NADPH-hemoprotein reductase] (EC 1.14.14.80; RXN-9805)
   no enzyme is linked to this step in the database
7. a hydroperoxy-fatty-acyl-[lipid] + 18-hydroxyoleate => 9,10-epoxy-18-hydroxystearate + a hydroxy-fatty-acyl-[lipid] (EC 1.11.2.3; RXN-1064)
   no enzyme is linked to this step in the database
   follows step 2
8. 9,10-epoxy-18-hydroxystearate + H2O => 9,10,18-trihydroxystearate (EC 3.3.2; RXN-1065)
   no enzyme is linked to this step in the database
   follows step 6
9. 9,10-epoxystearate + H2O => (9R,10S)-dihydroxystearate (EC 3.3.2; RXN-9806)
   no enzyme is linked to this step in the database
   follows step 5
10. (9R,10S)-dihydroxystearate + dioxygen + a reduced [NADPH-hemoprotein reductase] => 9,10,18-trihydroxystearate + H2O + an oxidized [NADPH-hemoprotein reductase] (EC 1.14.14.80; RXN-9807)
   no enzyme is linked to this step in the database
11. palmitoyl-CoA + H2O => H+ + palmitate + coenzyme A (EC 3.1.2.2; PALMITOYL-COA-HYDROLASE-RXN)
   enzyme: palmitoyl-CoA thioesterase, encoded by HORVU.MOREX.r3.5HG0496860, HORVU.MOREX.r3.3HG0306880, HORVU.MOREX.r3.2HG0188670
12. palmitate + dioxygen + a reduced [NADPH-hemoprotein reductase] => 16-hydroxypalmitate + an oxidized [NADPH-hemoprotein reductase] + H2O (EC 1.14.14.80; RXN-16398)
   no enzyme is linked to this step in the database
13. 16-hydroxypalmitate + NADP+ => H+ + 16-oxo-palmitate + NADPH (EC 1.1.1; RXN-9802)
   enzyme: 16-hydroxypalmitate dehydrogenase, encoded by HORVU.MOREX.r3.4HG0413420, HORVU.MOREX.r3.1HG0051660, HORVU.MOREX.r3.2HG0186860, HORVU.MOREX.r3.6HG0603800, HORVU.MOREX.r3.5HG0475790, HORVU.MOREX.r3.3HG0254010
14. 16-oxo-palmitate + NADP+ + H2O => 2 H+ + hexadecanedioate + NADPH (EC 1.2.1; RXN-9803)
   no enzyme is linked to this step in the database
15. 16-hydroxypalmitate + coenzyme A + ATP => 16-hydroxypalmitoyl-CoA + diphosphate + AMP (EC 6.2.1.3; RXN-16389)
   no enzyme is linked to this step in the database
   follows step 12
16. 16-hydroxypalmitoyl-CoA + NADPH + dioxygen + H+ => 10,16-dihydroxypalmitoyl-CoA + NADP+ + H2O (EC 1.14.13; RXN-1062)
   no enzyme is linked to this step in the database

Genes (9): HORVU.MOREX.r3.4HG0413420, HORVU.MOREX.r3.1HG0051660, HORVU.MOREX.r3.2HG0186860, HORVU.MOREX.r3.6HG0603800, HORVU.MOREX.r3.5HG0475790, HORVU.MOREX.r3.3HG0254010, HORVU.MOREX.r3.5HG0496860, HORVU.MOREX.r3.3HG0306880, HORVU.MOREX.r3.2HG0188670
